A KEGG organism pathway
Organism: Paenibacillus spongiae (Prokaryotes > Bacteria > Bacilli > Paenibacillus)
The steps and any description are KEGG's general ones. This genome's genes are matched to them by orthology.

Reaction sequence 1
1. UDP => dUDP. dUDP + Thioredoxin disulfide + H2O <=> Thioredoxin + UDP (R02018, EC 1.17.4.1). Catalysed by ribonucleoside-diphosphate reductase alpha chain: L1F29_21015, L1F29_25265; ribonucleoside-diphosphate reductase beta chain: L1F29_25270.
2. dUDP <=> dUTP. ATP + dUDP <=> ADP + dUTP (R02331, EC 2.7.4.6). Catalysed by nucleoside-diphosphate kinase: ndk (L1F29_06205), ndk (L1F29_06895), ndk (L1F29_11480).
3. dUTP => dUMP. dUTP + H2O <=> dUMP + Diphosphate (R02100, EC 3.6.1.23). Catalysed by dUTP diphosphatase: dut (L1F29_12285).
4. dUMP => dTMP. dUMP + 5,10-Methylenetetrahydrofolate <=> Dihydrofolate + dTMP (R02101, EC 2.1.1.45). Catalysed by thymidylate synthase: thyA (L1F29_19505). Alternatively: 5,10-Methylenetetrahydrofolate + dUMP + NADPH + H+ <=> Tetrahydrofolate + dTMP + NADP+ (R06613, EC 2.1.1.148). Catalysed by thymidylate synthase (FAD): thyX (L1F29_27600).
5. dTMP => dTDP. ATP + dTMP <=> ADP + dTDP (R02094, EC 2.7.4.9). Catalysed by dTMP kinase: tmk (L1F29_00085).
6. dTDP <=> dTTP. ATP + dTDP <=> ADP + dTTP (R02093, EC 2.7.4.6). Catalysed by nucleoside-diphosphate kinase: ndk.

Reaction sequence 2
1. UMP <=> UDP. ATP + UMP <=> ADP + UDP (R00158, EC 2.7.4.22). Catalysed by uridylate kinase: pyrH (L1F29_12180), pyrH (L1F29_32490).
2. UDP <=> UTP. ATP + UDP <=> ADP + UTP (R00156, EC 2.7.4.6). Catalysed by nucleoside-diphosphate kinase: ndk.
3. UTP => CTP. ATP + UTP + Ammonia <=> ADP + Orthophosphate + CTP (R00571, EC 6.3.4.2). Catalysed by CTP synthase: L1F29_01260. Alternatively: ATP + UTP + L-Glutamine + H2O <=> ADP + Orthophosphate + CTP + L-Glutamate (R00573, EC 6.3.4.2). Catalysed by CTP synthase: L1F29_01260.
4. CTP <=> CDP. ATP + CDP <=> ADP + CTP (R00570, EC 2.7.4.6). Catalysed by nucleoside-diphosphate kinase: ndk.

Reaction sequence 3
1. ADP => dADP. dADP + Thioredoxin disulfide + H2O <=> Thioredoxin + ADP (R02017, EC 1.17.4.1). Catalysed by ribonucleoside-diphosphate reductase alpha chain: L1F29_21015, L1F29_25265; ribonucleoside-diphosphate reductase beta chain: L1F29_25270.
2. dADP => dATP. ATP + dADP <=> ADP + dATP (R01137, EC 2.7.4.6). Catalysed by nucleoside-diphosphate kinase: ndk.
3. New starting compound: GDP => dGDP. dGDP + Thioredoxin disulfide + H2O <=> GDP + Thioredoxin (R02019, EC 1.17.4.1). Catalysed by ribonucleoside-diphosphate reductase alpha chain: L1F29_21015, L1F29_25265; ribonucleoside-diphosphate reductase beta chain: L1F29_25270.
4. dGDP => dGTP. ATP + dGDP <=> ADP + dGTP (R01857, EC 2.7.4.6). Catalysed by nucleoside-diphosphate kinase: ndk.
5. New starting compound: CDP => dCDP. dCDP + Thioredoxin disulfide + H2O <=> Thioredoxin + CDP (R02024, EC 1.17.4.1). Catalysed by ribonucleoside-diphosphate reductase alpha chain: L1F29_21015, L1F29_25265; ribonucleoside-diphosphate reductase beta chain: L1F29_25270.
6. dCDP <=> dCTP. ATP + dCDP <=> ADP + dCTP (R02326, EC 2.7.4.6). Catalysed by nucleoside-diphosphate kinase: ndk.
7. New starting compound: UDP => dUDP. Reaction R02018 (L1F29_21015, L1F29_25265, L1F29_25270), as in step 1 of reaction sequence 1.
8. dUDP <=> dUTP. Reaction R02331 (ndk), as in step 2 of reaction sequence 1.

Reaction sequence 4
1. L-Glutamine => Carbamoyl phosphate. 2 ATP + L-Glutamine + HCO3- + H2O <=> 2 ADP + Orthophosphate + L-Glutamate + Carbamoyl phosphate (R00575, EC 6.3.5.5). Catalysed by carbamoyl-phosphate synthase large subunit: carB (L1F29_10545); carbamoyl-phosphate synthase small subunit: L1F29_10540.
2. Carbamoyl phosphate => N-Carbamoyl-L-aspartate. Carbamoyl phosphate + L-Aspartate <=> Orthophosphate + N-Carbamoyl-L-aspartate (R01397, EC 2.1.3.2). Catalysed by aspartate carbamoyltransferase catalytic subunit: L1F29_10530.
3. N-Carbamoyl-L-aspartate <=> (S)-Dihydroorotate. (S)-Dihydroorotate + H2O <=> N-Carbamoyl-L-aspartate (R01993, EC 3.5.2.3). Catalysed by dihydroorotase: L1F29_10535, L1F29_13520, L1F29_26750.
4. (S)-Dihydroorotate <=> Orotate. (S)-Dihydroorotate + Quinone <=> Orotate + Hydroquinone (R01868, EC 1.3.5.2). Catalysed by dihydroorotate dehydrogenase: L1F29_21655.
5. Orotate + 5-Phospho-alpha-D-ribose 1-diphosphate <=> Orotidine 5'-phosphate. Orotidine 5'-phosphate + Diphosphate <=> Orotate + 5-Phospho-alpha-D-ribose 1-diphosphate (R01870, EC 2.4.2.10). Catalysed by orotate phosphoribosyltransferase: pyrE (L1F29_10555).
6. Orotidine 5'-phosphate => UMP. Orotidine 5'-phosphate <=> UMP + CO2 (R00965, EC 4.1.1.23). Catalysed by orotidine-5'-phosphate decarboxylase: pyrF (L1F29_10550), pyrF (L1F29_15090).

Further reactions
  Uracil => UMP. UMP + Diphosphate <=> Uracil + 5-Phospho-alpha-D-ribose 1-diphosphate (R00966, EC 2.4.2.9). Catalysed by uracil phosphoribosyltransferase: upp (L1F29_32000); pyrimidine operon attenuation protein / uracil phosphoribosyltransferase: pyrR (L1F29_10525).
  UMP => Uridine. UMP + H2O <=> Uridine + Orthophosphate (R00963, EC 3.1.3.5). Catalysed by 5'-nucleotidase: L1F29_15220.
  Uridine => UMP. ATP + Uridine <=> ADP + UMP (R00964, EC 2.7.1.48). Catalysed by uridine kinase: L1F29_26560.
  Uridine => UMP. UTP + Uridine <=> UDP + UMP (R00967). Catalysed by uridine kinase: L1F29_26560.
  Uridine => UMP. GTP + Uridine <=> GDP + UMP (R00968, EC 2.7.1.48). Catalysed by uridine kinase: L1F29_26560.
  Uridine => UMP. ITP + Uridine <=> IDP + UMP (R00970). Catalysed by uridine kinase: L1F29_26560.
  Uridine <=> Uracil. Uridine + Orthophosphate <=> Uracil + alpha-D-Ribose 1-phosphate (R01876, EC 2.4.2.2, 2.4.2.3). Catalysed by pyrimidine-nucleoside phosphorylase: L1F29_11145; uridine phosphorylase: L1F29_13470; purine/pyrimidine-nucleoside phosphorylase: L1F29_06320.
  Uridine => UMP. dGTP + Uridine <=> dGDP + UMP (R01880). Catalysed by uridine kinase: L1F29_26560.
  Uridine => UMP. dTTP + Uridine <=> dTDP + UMP (R02097). Catalysed by uridine kinase: L1F29_26560.
  Uridine => UMP. dCTP + Uridine <=> dCDP + UMP (R02327). Catalysed by uridine kinase: L1F29_26560.
  Uridine => UMP. dUTP + Uridine <=> dUDP + UMP (R02332). Catalysed by uridine kinase: L1F29_26560.
  dUMP => dUDP. ATP + dUMP <=> ADP + dUDP (R02098, EC 2.7.4.9). Catalysed by dTMP kinase: tmk.
  dUMP => Deoxyuridine. dUMP + H2O <=> Deoxyuridine + Orthophosphate (R02102, EC 3.1.3.5, 3.1.3.89). Catalysed by 5'-nucleotidase: L1F29_15220; 5'-deoxynucleotidase: yfbR (L1F29_24490).
  Deoxyuridine => dUMP. ATP + Deoxyuridine <=> ADP + dUMP (R02099, EC 2.7.1.21). Catalysed by thymidine kinase: L1F29_19375.
  Deoxyuridine <=> Uracil. Deoxyuridine + Orthophosphate <=> Uracil + 2-Deoxy-D-ribose 1-phosphate (R02484, EC 2.4.2.2, 2.4.2.3). Catalysed by pyrimidine-nucleoside phosphorylase: L1F29_11145; uridine phosphorylase: L1F29_13470.
  dTMP => Thymidine. dTMP + H2O <=> Thymidine + Orthophosphate (R01569, EC 3.1.3.5, 3.1.3.89). Catalysed by 5'-nucleotidase: L1F29_15220; 5'-deoxynucleotidase: yfbR.
  Thymidine => dTMP. ATP + Thymidine <=> ADP + dTMP (R01567, EC 2.7.1.21). Catalysed by thymidine kinase: L1F29_19375.
  Thymidine <=> Thymine + 2-Deoxy-D-ribose 1-phosphate. Thymidine + Orthophosphate <=> Thymine + 2-Deoxy-D-ribose 1-phosphate (R01570, EC 2.4.2.2). Catalysed by pyrimidine-nucleoside phosphorylase: L1F29_11145; purine/pyrimidine-nucleoside phosphorylase: L1F29_06320.
  dTTP => dTMP. dTTP + H2O <=> dTMP + Diphosphate (R11323, EC 3.6.1.-). Catalysed by nucleoside triphosphate pyrophosphatase: L1F29_22040.
  UTP => UMP. UTP + H2O <=> UMP + Diphosphate (R00662, EC 3.6.1.-). Catalysed by nucleoside triphosphate pyrophosphatase: L1F29_22040.
  CTP => CMP. CTP + H2O <=> CMP + Diphosphate (R00515, EC 3.6.1.-). Catalysed by nucleoside triphosphate pyrophosphatase: L1F29_22040.
  Cytosine => Uracil. Cytosine + H2O <=> Uracil + Ammonia (R00974, EC 3.5.4.1). Catalysed by cytosine/creatinine deaminase: L1F29_28450.
  Cytosine <=> Cytidine. Cytidine + Orthophosphate <=> Cytosine + alpha-D-Ribose 1-phosphate (R02296, EC 2.4.2.2). Catalysed by pyrimidine-nucleoside phosphorylase: L1F29_11145; purine/pyrimidine-nucleoside phosphorylase: L1F29_06320.
  Cytidine => CMP. ATP + Cytidine <=> ADP + CMP (R00513, EC 2.7.1.48). Catalysed by uridine kinase: L1F29_26560.
  CMP => Cytidine. CMP + H2O <=> Cytidine + Orthophosphate (R00511, EC 3.1.3.5). Catalysed by 5'-nucleotidase: L1F29_15220.
  Cytidine => CMP. UTP + Cytidine <=> UDP + CMP (R00516). Catalysed by uridine kinase: L1F29_26560.
  CMP <=> CDP. ATP + CMP <=> ADP + CDP (R00512, EC 2.7.4.25). Catalysed by CMP/dCMP kinase: cmk (L1F29_11355).
  dCMP => dUMP. dCMP + H2O <=> dUMP + Ammonia (R01663, EC 3.5.4.12). Catalysed by dCMP deaminase: L1F29_09625.
  dCMP => Deoxycytidine. dCMP + H2O <=> Deoxycytidine + Orthophosphate (R01664, EC 3.1.3.5, 3.1.3.89). Catalysed by 5'-nucleotidase: L1F29_15220; 5'-deoxynucleotidase: yfbR.
  dCMP <=> dCDP. ATP + dCMP <=> ADP + dCDP (R01665, EC 2.7.4.25). Catalysed by CMP/dCMP kinase: cmk.
  2'-Deoxy-5-hydroxymethylcytidine-5'-diphosphate => 2'-Deoxy-5-hydroxymethylcytidine-5'-triphosphate. 2'-Deoxy-5-hydroxymethylcytidine-5'-diphosphate + ATP <=> 2'-Deoxy-5-hydroxymethylcytidine-5'-triphosphate + ADP (R00139, EC 2.7.4.6). Catalysed by nucleoside-diphosphate kinase: ndk.
  Deoxycytidine => Deoxyuridine. Deoxycytidine + H2O <=> Deoxyuridine + Ammonia (R02485, EC 3.5.4.5). Catalysed by cytidine deaminase: cdd (L1F29_10135).
  Cytidine => CMP. GTP + Cytidine <=> GDP + CMP (R00517, EC 2.7.1.48). Catalysed by uridine kinase: L1F29_26560.
  Cytidine => CMP. dATP + Cytidine <=> dADP + CMP (R01548). Catalysed by uridine kinase: L1F29_26560.
  Cytidine => Uridine. Cytidine + H2O <=> Uridine + Ammonia (R01878, EC 3.5.4.5). Catalysed by cytidine deaminase: cdd.
  Cytidine => CMP. dGTP + Cytidine <=> dGDP + CMP (R02091). Catalysed by uridine kinase: L1F29_26560.
  Cytidine => CMP. dCTP + Cytidine <=> dCDP + CMP (R02371). Catalysed by uridine kinase: L1F29_26560.
  Cytidine => CMP. dUTP + Cytidine <=> dUDP + CMP (R02372). Catalysed by uridine kinase: L1F29_26560.
  5-Methylcytosine => Thymine. 5-Methylcytosine + H2O <=> Thymine + Ammonia (R01411, EC 3.5.4.1). Catalysed by cytosine/creatinine deaminase: L1F29_28450.
  2',3'-Cyclic UMP => 3'-UMP. 2',3'-Cyclic UMP + H2O <=> 3'-UMP (R03538, EC 3.1.4.16). Catalysed by 2',3'-cyclic-nucleotide 2'-phosphodiesterase: L1F29_12405.
  2',3'-Cyclic CMP => 3'-CMP. 2',3'-Cyclic CMP + H2O <=> 3'-CMP (R03929, EC 3.1.4.16). Catalysed by 2',3'-cyclic-nucleotide 2'-phosphodiesterase: L1F29_12405.

Other genes on the map
  L1F29_08620: bifunctional metallophosphatase/5'-nucleotidase

Name of this pathway: Pyrimidine metabolism - Paenibacillus spongiae
KEGG pathway pspn00240
Class: Metabolism > Nucleotide metabolism

Modules complete in this genome
  Pyrimidine ribonucleotide biosynthesis, UMP => UDP/UTP,CDP/CTP (M00052)
  Deoxyribonucleotide biosynthesis, ADP/GDP/CDP/UDP => dATP/dGTP/dCTP/dUTP (M00053)
  Pyrimidine deoxyribonucleotide biosynthesis, UDP => dTTP (M00938)
